Organism: Natrarchaeobius chitinivorans. Proteins placed by automatic annotation (unreviewed entries).

Sub-pathway: (R)-mevalonate from acetyl-CoA
Step 3 of 3: hydroxymethylglutaryl-CoA reductase (NADPH) (EC 1.1.1.34). Genes: hmgA (EA473_19445, A0A3N6M6M3)
  (R)-mevalonate + 2 NADP(+) + CoA = (3S)-3-hydroxy-3-methylglutaryl-CoA + 2 NADPH + 2 H(+) [RHEA:15989]

Pathway: (R)-mevalonate biosynthesis (metabolic intermediate biosynthesis) in Natrarchaeobius chitinivorans.
